Organism: Malus domestica
Source: MapMan bin assignment (PLAZA 5.0)

Genes assigned to this bin (2):
- MD00G1066800
- MD10G1061600

MapMan bin: Protein biosynthesis > organelle machinery > plastidial ribosome > plastidial ribosome-associated proteins > ribosome biogenesis factor (RBF1)
Identifier: 17.7.2.3.6
Parent bin: Protein biosynthesis > organelle machinery > plastidial ribosome > plastidial ribosome-associated proteins
